Organism: Vairimorpha ceranae. Proteins placed by automatic annotation (unreviewed entries).

Member: glutathione gamma-glutamate hydrolase (EC 3.4.19.13); gamma-glutamyltransferase (EC 2.3.2.2). Genes: AAJ76_5100015651 (A0A0F9WCY0)
  an S-substituted glutathione + H2O = an S-substituted L-cysteinylglycine + L-glutamate [RHEA:59468]
  glutathione + H2O = L-cysteinylglycine + L-glutamate [RHEA:28807]
  an N-terminal (5-L-glutamyl)-[peptide] + an alpha-amino acid = 5-L-glutamyl amino acid + an N-terminal L-alpha-aminoacyl-[peptide] [RHEA:23904]

Pathway: glutathione metabolism (sulfur metabolism) in Vairimorpha ceranae.
